# Benzoate degradation - Xanthomonas hawaiiensis
KEGG pathway xha00362
Organism: Xanthomonas hawaiiensis (Prokaryotes > Bacteria > other Gammaproteobacteria > Xanthomonas)
Genes are placed on KEGG's reference pathway by orthology. The organism may not use every step.
Only part of this genome's gene assignments is listed here.
Class: Metabolism > Xenobiotics biodegradation and metabolism

Catechol ortho-cleavage, catechol => 3-oxoadipate (module M00568, complete in this genome):
Step 1: Catechol => cis,cis-Muconate. Catechol + Oxygen <=> cis,cis-Muconate (R00817, EC 1.13.11.1). Catalysed by catechol 1,2-dioxygenase: catA (PG878_18330).
Step 2: cis,cis-Muconate <=> (S)-5-Oxo-2,5-dihydrofuran-2-acetate. Reaction R06989.
Step 3: (S)-5-Oxo-2,5-dihydrofuran-2-acetate <=> 2-Oxo-2,3-dihydrofuran-5-acetate (R06990, EC 5.3.3.4). Catalysed by muconolactone D-isomerase: catC (PG878_18335).
Step 4: 2-Oxo-2,3-dihydrofuran-5-acetate => 3-Oxoadipate. 2-Oxo-2,3-dihydrofuran-5-acetate + H2O <=> 3-Oxoadipate (R02991, EC 3.1.1.24). Catalysed by 3-oxoadipate enol-lactonase: pcaD (PG878_01550).

Further reactions:
- 3-Oxoadipyl-CoA => Succinyl-CoA + Acetyl-CoA. Succinyl-CoA + Acetyl-CoA <=> CoA + 3-Oxoadipyl-CoA (R00829, EC 2.3.1.174). Catalysed by 3-oxoadipyl-CoA thiolase: pcaF (PG878_01530).
- 3,4-Dihydroxybenzoate => 3-Carboxy-cis,cis-muconate. 3,4-Dihydroxybenzoate + Oxygen <=> 3-Carboxy-cis,cis-muconate (R01631, EC 1.13.11.3). Catalysed by protocatechuate 3,4-dioxygenase, alpha subunit: pcaG (PG878_01540); protocatechuate 3,4-dioxygenase, beta subunit: pcaH (PG878_01535).
- 3-Carboxy-cis,cis-muconate => 2-Carboxy-2,5-dihydro-5-oxofuran-2-acetate. 2-Carboxy-2,5-dihydro-5-oxofuran-2-acetate <=> 3-Carboxy-cis,cis-muconate (R03307, EC 5.5.1.2). Catalysed by 3-carboxy-cis,cis-muconate cycloisomerase: PG878_01545.
- 4-Hydroxybenzoate <=> 3,4-Dihydroxybenzoate. 4-Hydroxybenzoate + Oxygen + NADPH + H+ <=> 3,4-Dihydroxybenzoate + NADP+ + H2O (R01298, EC 1.14.13.2). Catalysed by p-hydroxybenzoate 3-monooxygenase: pobA (PG878_01495).
- 3-Hydroxypimeloyl-CoA => 3-Oxopimeloyl-CoA. 3-Hydroxypimeloyl-CoA + NAD+ <=> 3-Oxopimeloyl-CoA + NADH + H+ (R05305, EC 1.1.1.35). Catalysed by 3-hydroxyacyl-CoA dehydrogenase / enoyl-CoA hydratase / 3-hydroxybutyryl-CoA epimerase: PG878_14900.
- Crotonoyl-CoA => (S)-3-Hydroxybutanoyl-CoA. (S)-3-Hydroxybutanoyl-CoA <=> Crotonoyl-CoA + H2O (R03026, EC 4.2.1.17). Catalysed by 3-hydroxyacyl-CoA dehydrogenase / enoyl-CoA hydratase / 3-hydroxybutyryl-CoA epimerase: PG878_14900.
- Acetoacetyl-CoA => Acetyl-CoA. 2 Acetyl-CoA <=> CoA + Acetoacetyl-CoA (R00238, EC 2.3.1.9). Catalysed by acetyl-CoA C-acetyltransferase: PG878_01070.

Modules complete in this genome:
- Catechol ortho-cleavage, catechol => 3-oxoadipate (M00568)
